# O-Antigen repeat unit biosynthesis - Sporomusa acidovorans
KEGG pathway sacv00542
Organism: Sporomusa acidovorans (Prokaryotes > Bacteria > other Bacillota > Sporomusa)
Projected from a reference pathway through KEGG orthologs, so not all of it need apply to this organism.
Only part of this genome's gene assignments is listed here.
Class: Metabolism > Glycan biosynthesis and metabolism

Genes:
tagO (SPACI_043540): UDP-GlcNAc:undecaprenyl-phosphate/decaprenyl-phosphate GlcNAc-1-phosphate transferase [K02851; EC 2.7.8.33, 2.7.8.35]
